Organism: Rattus norvegicus (translated from human by orthology)
Evidence: text mining, prediction, high-throughput screens or automatic expansion of pathway diagrams; not curated as such by hand

Text-mined or predicted regulation:
1. Transcription factors without a cited paper, each regulates transcription of [this gene product]: A0A8I5ZMQ8, Hnf4a, Tfap2c [PAZAR, DoRothEA confidence D]

Target: Cldn15
Identifier: D3ZQJ0
Protein name: Claudin-15